MapMan bin: Protein biosynthesis > ribosome biogenesis > rRNA maturation > rRNA transcription control > regulatory protein *(MAS2)
Species: Solanum tuberosum
Database: MapMan bin assignment (Mercator4 v7, UniTato)
Identifier: 17.1.1.1.3
Parent bin: Protein biosynthesis > ribosome biogenesis > rRNA maturation > rRNA transcription control

Genes assigned to this bin (1):
- Soltu.DM.11G024500
